Pathway: Naphthalene degradation - Pediococcus acidilactici
KEGG pathway paci00626
Organism: Pediococcus acidilactici (Prokaryotes > Bacteria > Bacilli > Pediococcus)
Genes are placed on KEGG's reference pathway by orthology. The organism may not use every step.
Class: Metabolism > Xenobiotics biodegradation and metabolism

Reactions:
* 1-Hydroxymethylnaphthalene => 1-Naphthaldehyde. 1-Hydroxymethylnaphthalene + NAD+ <=> 1-Naphthaldehyde + NADH + H+ (R06917, EC 1.1.1.1). Catalysed by alcohol dehydrogenase, propanol-preferring: adhP (A4V11_05065).
* (2-Naphthyl)methanol => 2-Naphthaldehyde. (2-Naphthyl)methanol + NAD+ <=> 2-Naphthaldehyde + NADH + H+ (R06927, EC 1.1.1.1). Catalysed by alcohol dehydrogenase, propanol-preferring: adhP.
